Organism: Prunus mume
Source: PlantRegMap
Method: promoter scan with the factor's binding motif, no further support

Genes with the motif in their promoter (1539):
LOC103318554, LOC103318555, LOC103318577, LOC103318604, LOC103318623, LOC103318690, LOC103318704, LOC103318719, LOC103318723, LOC103318731, LOC103318734, LOC103318741, LOC103318751, LOC103318752, LOC103318798, LOC103318801, LOC103318806, LOC103318808, LOC103318821, LOC103318836, LOC103318842, LOC103318866, LOC103318882, LOC103318893, LOC103318901,
LOC103318941, LOC103318942, LOC103318967, LOC103318972, LOC103318985, LOC103319004, LOC103319013, LOC103319029, LOC103319069, LOC103319074, LOC103319076, LOC103319094, LOC103319107, LOC103319108, LOC103319118, LOC103319121, LOC103319161, LOC103319164, LOC103319170, LOC103319175, LOC103319178, LOC103319182, LOC103319187, LOC103319190, LOC103319200,
LOC103319233, LOC103319243, LOC103319262, LOC103319270, LOC103319275, LOC103319282, LOC103319283, LOC103319286, LOC103319289, LOC103319298, LOC103319322, LOC103319329, LOC103319342, LOC103319361, LOC103319383, LOC103319408, LOC103319424, LOC103319425, LOC103319445, LOC103319453, LOC103319464, LOC103319491, LOC103319501, LOC103319544, LOC103319550,
LOC103319593, LOC103319598, LOC103319606, LOC103319607, LOC103319696, LOC103319712, LOC103319743, LOC103319755, LOC103319756, LOC103319777, LOC103319786, LOC103319789, LOC103319804, LOC103319809, LOC103319810, LOC103319848, LOC103319863, LOC103319868, LOC103319879, LOC103319916, LOC103319944, LOC103319981, LOC103320028, LOC103320037, LOC103320084,
LOC103320125, LOC103320141, LOC103320142, LOC103320158, LOC103320169, LOC103320177, LOC103320191, LOC103320216, LOC103320251, LOC103320273, LOC103320286, LOC103320288, LOC103320306, LOC103320315, LOC103320361, LOC103320389, LOC103320394, LOC103320396, LOC103320406, LOC103320412, LOC103320421, LOC103320432, LOC103320434, LOC103320446, LOC103320477,
LOC103320482, LOC103320530, LOC103320580, LOC103320593, LOC103320610, LOC103320640, LOC103320669, LOC103320699, LOC103320710, LOC103320714, LOC103320727, LOC103320729, LOC103320731, LOC103320752, LOC103320760, LOC103320763, LOC103320782, LOC103320821, LOC103320824, LOC103320877, LOC103320879, LOC103320896, LOC103320930, LOC103320939, LOC103320945,
LOC103320948, LOC103320950, LOC103320982, LOC103320994, LOC103321011, LOC103321012, LOC103321026, LOC103321028, LOC103321051, LOC103321105, LOC103321108, LOC103321110, LOC103321165, LOC103321166, LOC103321174, LOC103321179, LOC103321180, LOC103321183, LOC103321186, LOC103321230, LOC103321232, LOC103321268, LOC103321285, LOC103321296, LOC103321313,
LOC103321343, LOC103321414, LOC103321415, LOC103321416, LOC103321430, LOC103321433, LOC103321441, LOC103321454, LOC103321463, LOC103321469, LOC103321483, LOC103321504, LOC103321513, LOC103321547, LOC103321583, LOC103321644, LOC103321648, LOC103321649, LOC103321651, LOC103321653, LOC103321709, LOC103321717, LOC103321735, LOC103321748, LOC103321750,
LOC103321754, LOC103321769, LOC103321824, LOC103321858, LOC103321918, LOC103321939, LOC103322005, LOC103322040, LOC103322050, LOC103322067, LOC103322110, LOC103322117, LOC103322118, LOC103322120, LOC103322155, LOC103322200, LOC103322202, LOC103322215, LOC103322236, LOC103322241, LOC103322247, LOC103322327, LOC103322334, LOC103322361, LOC103322412,
LOC103322417, LOC103322426, LOC103322446, LOC103322465, LOC103322470, LOC103322487, LOC103322532, LOC103322537, LOC103322544, LOC103322545, LOC103322563, LOC103322571, LOC103322595, LOC103322612, LOC103322652, LOC103322656, LOC103322663, LOC103322672, LOC103322677, LOC103322747, LOC103322764, LOC103322769, LOC103322771, LOC103322805, LOC103322812,
LOC103322847, LOC103322849, LOC103322850, LOC103322854, LOC103322863, LOC103322873, LOC103322892, LOC103322897, LOC103322906, LOC103322930, LOC103322946, LOC103322971, LOC103322973, LOC103322985, LOC103323004, LOC103323041, LOC103323052, LOC103323069, LOC103323148, LOC103323151, LOC103323156, LOC103323188, LOC103323204, LOC103323218, LOC103323248,
LOC103323267, LOC103323275, LOC103323288, LOC103323300, LOC103323316, LOC103323319, LOC103323321, LOC103323328, LOC103323347, LOC103323369, LOC103323385, LOC103323390, LOC103323393, LOC103323396, LOC103323402, LOC103323430, LOC103323434, LOC103323444, LOC103323445, LOC103323453, LOC103323480, LOC103323494, LOC103323495, LOC103323518, LOC103323525,
LOC103323551, LOC103323565, LOC103323571, LOC103323573, LOC103323606, LOC103323636, LOC103323659, LOC103323661, LOC103323671, LOC103323675, LOC103323717, LOC103323741, LOC103323779, LOC103323792, LOC103323801, LOC103323815, LOC103323817, LOC103323852, LOC103323859, LOC103323920, LOC103323940, LOC103323956, LOC103323971, LOC103323974, LOC103323989,
LOC103323996, LOC103323997, LOC103324016, LOC103324030, LOC103324061, LOC103324068, LOC103324081, LOC103324083, LOC103324121, LOC103324130, LOC103324138, LOC103324158, LOC103324190, LOC103324200, LOC103324253, LOC103324254, LOC103324262, LOC103324263, LOC103324277, LOC103324280, LOC103324287, LOC103324306, LOC103324307, LOC103324320, LOC103324369,
LOC103324415, LOC103324423, LOC103324487, LOC103324512, LOC103324535, LOC103324543, LOC103324544, LOC103324592, LOC103324637, LOC103324649, LOC103324666, LOC103324667, LOC103324672, LOC103324680, LOC103324686, LOC103324700, LOC103324715, LOC103324732, LOC103324737, LOC103324749, LOC103324753, LOC103324788, LOC103324793, LOC103324796, LOC103324810,
LOC103324812, LOC103324861, LOC103324882, LOC103324900, LOC103324907, LOC103324910, LOC103324928, LOC103324934, LOC103324950, LOC103324979, LOC103325000, LOC103325017, LOC103325037, LOC103325047, LOC103325056, LOC103325066, LOC103325144, LOC103325147, LOC103325156, LOC103325194, LOC103325205, LOC103325209, LOC103325213, LOC103325219, LOC103325229,
LOC103325235, LOC103325241, LOC103325246, LOC103325263, LOC103325302, LOC103325306, LOC103325317, LOC103325320, LOC103325344, LOC103325351, LOC103325410, LOC103325436, LOC103325522, LOC103325523, LOC103325561, LOC103325567, LOC103325589, LOC103325610, LOC103325644, LOC103325648, LOC103325673, LOC103325699, LOC103325702, LOC103325731, LOC103325795,
LOC103325797, LOC103325801, LOC103325813, LOC103325826, LOC103325833, LOC103325841, LOC103325861, LOC103325865, LOC103325867, LOC103325870, LOC103325904, LOC103325907, LOC103325908, LOC103325942, LOC103325970, LOC103325998, LOC103326001, LOC103326026, LOC103326053, LOC103326055, LOC103326101, LOC103326156, LOC103326162, LOC103326236, LOC103326238,
LOC103326241, LOC103326260, LOC103326275, LOC103326290, LOC103326293, LOC103326336, LOC103326338, LOC103326349, LOC103326358, LOC103326384, LOC103326388, LOC103326389, LOC103326407, LOC103326424, LOC103326465, LOC103326469, LOC103326476, LOC103326517, LOC103326529, LOC103326561, LOC103326594, LOC103326631, LOC103326635, LOC103326640, LOC103326659,
LOC103326663, LOC103326674, LOC103326681, LOC103326695, LOC103326697, LOC103326707, LOC103326730, LOC103326753, LOC103326757, LOC103326771, LOC103326802, LOC103326816, LOC103326832, LOC103326838, LOC103326848, LOC103326850, LOC103326866, LOC103326876, LOC103326942, LOC103326953, LOC103326954, LOC103326973, LOC103327038, LOC103327047, LOC103327082,
LOC103327087, LOC103327121, LOC103327124, LOC103327131, LOC103327151, LOC103327159, LOC103327167, LOC103327169, LOC103327171, LOC103327183, LOC103327192, LOC103327236, LOC103327239, LOC103327264, LOC103327296, LOC103327303, LOC103327343, LOC103327366, LOC103327384, LOC103327391, LOC103327444, LOC103327452, LOC103327457, LOC103327458, LOC103327490,
LOC103327528, LOC103327543, LOC103327548, LOC103327564, LOC103327588, LOC103327619, LOC103327648, LOC103327694, LOC103327724, LOC103327826, LOC103327834, LOC103327854, LOC103327887, LOC103327913, LOC103327933, LOC103327934, LOC103327936, LOC103327938, LOC103327955, LOC103327963, LOC103327967, LOC103328001, LOC103328024, LOC103328025, LOC103328027,
LOC103328040, LOC103328045, LOC103328056, LOC103328096, LOC103328097, LOC103328107, LOC103328114, LOC103328128, LOC103328130, LOC103328140, LOC103328193, LOC103328209, LOC103328210, LOC103328227, LOC103328243, LOC103328255, LOC103328257, LOC103328299, LOC103328304, LOC103328384, LOC103328386, LOC103328387, LOC103328394, LOC103328481, LOC103328504,
LOC103328507, LOC103328514, LOC103328519, LOC103328520, LOC103328567, LOC103328574, LOC103328580, LOC103328584, LOC103328605, LOC103328620, LOC103328652, LOC103328656, LOC103328658, LOC103328685, LOC103328694, LOC103328732, LOC103328783, LOC103328839, LOC103328855, LOC103328859, LOC103328870, LOC103328872, LOC103328919, LOC103328931, LOC103328940,
LOC103328946, LOC103328968, LOC103328973, LOC103328980, LOC103328983, LOC103329018, LOC103329019, LOC103329043, LOC103329050, LOC103329057, LOC103329094, LOC103329097, LOC103329098, LOC103329109, LOC103329128, LOC103329190, LOC103329197, LOC103329198, LOC103329199, LOC103329205, LOC103329212, LOC103329216, LOC103329220, LOC103329227, LOC103329249,
LOC103329265, LOC103329275, LOC103329278, LOC103329281, LOC103329315, LOC103329318, LOC103329335, LOC103329345, LOC103329380, LOC103329430, LOC103329490, LOC103329525, LOC103329536, LOC103329569, LOC103329571, LOC103329578, LOC103329597, LOC103329598, LOC103329618, LOC103329660, LOC103329665, LOC103329683, LOC103329684, LOC103329692, LOC103329694,
LOC103329721, LOC103329785, LOC103329786, LOC103329787, LOC103329794, LOC103329845, LOC103329846, LOC103329860, LOC103329874, LOC103329898, LOC103329901, LOC103329904, LOC103329912, LOC103329923, LOC103329932, LOC103329977, LOC103329989, LOC103330002, LOC103330015, LOC103330037, LOC103330057, LOC103330062, LOC103330072, LOC103330099, LOC103330198,
LOC103330212, LOC103330250, LOC103330256, LOC103330301, LOC103330305, LOC103330306, LOC103330310, LOC103330346, LOC103330374, LOC103330379, LOC103330381, LOC103330430, LOC103330447, LOC103330449, LOC103330452, LOC103330461, LOC103330494, LOC103330500, LOC103330524, LOC103330594, LOC103330621, LOC103330663, LOC103330666, LOC103330669, LOC103330682,
LOC103330763, LOC103330779, LOC103330789, LOC103330790, LOC103330831, LOC103330832, LOC103330874, LOC103330903, LOC103330916, LOC103330936, LOC103330942, LOC103330951, LOC103330956, LOC103330970, LOC103330975, LOC103331009, LOC103331030, LOC103331037, LOC103331051, LOC103331052, LOC103331054, LOC103331063, LOC103331073, LOC103331077, LOC103331118,
LOC103331148, LOC103331160, LOC103331181, LOC103331184, LOC103331199, LOC103331243, LOC103331259, LOC103331273, LOC103331316, LOC103331358, LOC103331363, LOC103331378, LOC103331388, LOC103331409, LOC103331411, LOC103331415, LOC103331427, LOC103331445, LOC103331452, LOC103331480, LOC103331486, LOC103331504, LOC103331510, LOC103331538, LOC103331540,
LOC103331576, LOC103331584, LOC103331594, LOC103331661, LOC103331668, LOC103331675, LOC103331678, LOC103331717, LOC103331743, LOC103331770, LOC103331778, LOC103331792, LOC103331797, LOC103331802, LOC103331859, LOC103331863, LOC103331911, LOC103331952, LOC103331976, LOC103331981, LOC103331991, LOC103332006, LOC103332042, LOC103332043, LOC103332050,
LOC103332069, LOC103332078, LOC103332080, LOC103332090, LOC103332126, LOC103332153, LOC103332168, LOC103332173, LOC103332174, LOC103332176, LOC103332182, LOC103332189, LOC103332202, LOC103332204, LOC103332209, LOC103332214, LOC103332247, LOC103332253, LOC103332258, LOC103332276, LOC103332285, LOC103332306, LOC103332309, LOC103332310, LOC103332314,
LOC103332323, LOC103332328, LOC103332350, LOC103332355, LOC103332357, LOC103332375, LOC103332387, LOC103332404, LOC103332407, LOC103332409, LOC103332443, LOC103332461, LOC103332486, LOC103332487, LOC103332547, LOC103332571, LOC103332585, LOC103332660, LOC103332663, LOC103332691, LOC103332733, LOC103332756, LOC103332785, LOC103332787, LOC103332801,
LOC103332806, LOC103332807, LOC103332857, LOC103332870, LOC103332871, LOC103332902, LOC103332917, LOC103332943, LOC103332947, LOC103332955, LOC103333016, LOC103333026, LOC103333030, LOC103333050, LOC103333056, LOC103333139, LOC103333163, LOC103333187, LOC103333241, LOC103333252, LOC103333259, LOC103333266, LOC103333298, LOC103333325, LOC103333326,
LOC103333353, LOC103333366, LOC103333397, LOC103333403, LOC103333415, LOC103333422, LOC103333444, LOC103333473, LOC103333482, LOC103333484, LOC103333505, LOC103333513, LOC103333514, LOC103333603, LOC103333617, LOC103333644, LOC103333668, LOC103333684, LOC103333718, LOC103333719, LOC103333721, LOC103333733, LOC103333742, LOC103333804, LOC103333814,
LOC103333833, LOC103333844, LOC103333850, LOC103333883, LOC103333885, LOC103333909, LOC103333915, LOC103333918, LOC103333938, LOC103333951, LOC103333952, LOC103333953, LOC103333962, LOC103333979, LOC103333996, LOC103334007, LOC103334010, LOC103334011, LOC103334035, LOC103334036, LOC103334041, LOC103334054, LOC103334064, LOC103334074, LOC103334084,
LOC103334085, LOC103334118, LOC103334142, LOC103334160, LOC103334161, LOC103334173, LOC103334183, LOC103334244, LOC103334245, LOC103334261, LOC103334294, LOC103334310, LOC103334332, LOC103334375, LOC103334406, LOC103334417, LOC103334444, LOC103334497, LOC103334499, LOC103334507, LOC103334511, LOC103334515, LOC103334532, LOC103334571, LOC103334573,
LOC103334574, LOC103334594, LOC103334615, LOC103334619, LOC103334629, LOC103334635, LOC103334636, LOC103334638, LOC103334653, LOC103334685, LOC103334688, LOC103334719, LOC103334733, LOC103334772, LOC103334774, LOC103334859, LOC103334861, LOC103334887, LOC103334896, LOC103334898, LOC103334949, LOC103334966, LOC103334990, LOC103334992, LOC103334996,
LOC103335021, LOC103335043, LOC103335073, LOC103335099, LOC103335134, LOC103335159, LOC103335160, LOC103335184, LOC103335193, LOC103335198, LOC103335210, LOC103335217, LOC103335223, LOC103335254, LOC103335265, LOC103335277, LOC103335287, LOC103335289, LOC103335297, LOC103335386, LOC103335390, LOC103335392, LOC103335407, LOC103335409, LOC103335435,
LOC103335448, LOC103335473, LOC103335478, LOC103335480, LOC103335483, LOC103335485, LOC103335501, LOC103335505, LOC103335513, LOC103335548, LOC103335583, LOC103335604, LOC103335616, LOC103335629, LOC103335638, LOC103335642, LOC103335651, LOC103335664, LOC103335673, LOC103335678, LOC103335680, LOC103335704, LOC103335706, LOC103335711, LOC103335718,
LOC103335745, LOC103335747, LOC103335769, LOC103335827, LOC103335885, LOC103335893, LOC103335916, LOC103335951, LOC103335954, LOC103335959, LOC103335967, LOC103335987, LOC103335990, LOC103335998, LOC103336108, LOC103336109, LOC103336113, LOC103336115, LOC103336116, LOC103336117, LOC103336124, LOC103336171, LOC103336175, LOC103336203, LOC103336235,
LOC103336239, LOC103336259, LOC103336273, LOC103336292, LOC103336314, LOC103336320, LOC103336325, LOC103336360, LOC103336364, LOC103336389, LOC103336393, LOC103336403, LOC103336411, LOC103336427, LOC103336439, LOC103336440, LOC103336464, LOC103336468, LOC103336511, LOC103336518, LOC103336525, LOC103336530, LOC103336531, LOC103336563, LOC103336591,
LOC103336596, LOC103336606, LOC103336618, LOC103336626, LOC103336667, LOC103336691, LOC103336727, LOC103336728, LOC103336752, LOC103336769, LOC103336781, LOC103336829, LOC103336875, LOC103336882, LOC103336895, LOC103336924, LOC103336927, LOC103336933, LOC103336944, LOC103336950, LOC103336960, LOC103336989, LOC103336990, LOC103337007, LOC103337016,
LOC103337031, LOC103337100, LOC103337133, LOC103337150, LOC103337183, LOC103337241, LOC103337254, LOC103337266, LOC103337270, LOC103337274, LOC103337292, LOC103337399, LOC103337408, LOC103337432, LOC103337438, LOC103337449, LOC103337458, LOC103337462, LOC103337470, LOC103337529, LOC103337533, LOC103337547, LOC103337557, LOC103337565, LOC103337573,
LOC103337598, LOC103337608, LOC103337628, LOC103337639, LOC103337642, LOC103337676, LOC103337688, LOC103337716, LOC103337724, LOC103337735, LOC103337745, LOC103337762, LOC103337794, LOC103337809, LOC103337884, LOC103337887, LOC103337893, LOC103337897, LOC103337908, LOC103337939, LOC103337940, LOC103337953, LOC103337964, LOC103337965, LOC103337994,
LOC103338013, LOC103338032, LOC103338036, LOC103338098, LOC103338103, LOC103338114, LOC103338127, LOC103338210, LOC103338238, LOC103338245, LOC103338277, LOC103338300, LOC103338314, LOC103338315, LOC103338328, LOC103338340, LOC103338351, LOC103338390, LOC103338403, LOC103338405, LOC103338421, LOC103338439, LOC103338452, LOC103338466, LOC103338492,
LOC103338499, LOC103338508, LOC103338542, LOC103338560, LOC103338585, LOC103338610, LOC103338639, LOC103338640, LOC103338646, LOC103338649, LOC103338676, LOC103338720, LOC103338750, LOC103338755, LOC103338758, LOC103338787, LOC103338790, LOC103338831, LOC103338838, LOC103338864, LOC103338866, LOC103338875, LOC103338876, LOC103338901, LOC103338948,
LOC103338962, LOC103338973, LOC103339015, LOC103339022, LOC103339032, LOC103339045, LOC103339058, LOC103339068, LOC103339110, LOC103339115, LOC103339116, LOC103339180, LOC103339184, LOC103339194, LOC103339195, LOC103339267, LOC103339268, LOC103339297, LOC103339300, LOC103339336, LOC103339341, LOC103339342, LOC103339358, LOC103339367, LOC103339393,
LOC103339399, LOC103339409, LOC103339424, LOC103339438, LOC103339487, LOC103339502, LOC103339521, LOC103339528, LOC103339539, LOC103339548, LOC103339558, LOC103339562, LOC103339564, LOC103339576, LOC103339581, LOC103339584, LOC103339588, LOC103339598, LOC103339600, LOC103339607, LOC103339626, LOC103339631, LOC103339659, LOC103339678, LOC103339741,
LOC103339742, LOC103339767, LOC103339786, LOC103339813, LOC103339821, LOC103339855, LOC103339876, LOC103339894, LOC103339907, LOC103339920, LOC103339937, LOC103339951, LOC103339966, LOC103339969, LOC103339984, LOC103340000, LOC103340021, LOC103340058, LOC103340074, LOC103340158, LOC103340167, LOC103340178, LOC103340183, LOC103340184, LOC103340202,
LOC103340242, LOC103340269, LOC103340276, LOC103340293, LOC103340299, LOC103340319, LOC103340329, LOC103340355, LOC103340392, LOC103340396, LOC103340422, LOC103340427, LOC103340429, LOC103340457, LOC103340489, LOC103340517, LOC103340585, LOC103340589, LOC103340607, LOC103340608, LOC103340618, LOC103340652, LOC103340723, LOC103340762, LOC103340769,
LOC103340781, LOC103340782, LOC103340810, LOC103340825, LOC103340841, LOC103340842, LOC103340851, LOC103340867, LOC103340884, LOC103340894, LOC103340896, LOC103340905, LOC103340906, LOC103340911, LOC103340918, LOC103340925, LOC103340970, LOC103340978, LOC103340992, LOC103341003, LOC103341033, LOC103341058, LOC103341065, LOC103341184, LOC103341202,
LOC103341221, LOC103341242, LOC103341244, LOC103341245, LOC103341251, LOC103341302, LOC103341331, LOC103341337, LOC103341359, LOC103341360, LOC103341374, LOC103341375, LOC103341380, LOC103341396, LOC103341411, LOC103341457, LOC103341472, LOC103341489, LOC103341511, LOC103341528, LOC103341541, LOC103341545, LOC103341555, LOC103341556, LOC103341574,
LOC103341591, LOC103341627, LOC103341647, LOC103341701, LOC103341707, LOC103341712, LOC103341728, LOC103341744, LOC103341767, LOC103341780, LOC103341781, LOC103341808, LOC103341871, LOC103341894, LOC103341897, LOC103341916, LOC103341936, LOC103341947, LOC103341964, LOC103341978, LOC103341998, LOC103342007, LOC103342041, LOC103342048, LOC103342068,
LOC103342134, LOC103342164, LOC103342204, LOC103342226, LOC103342250, LOC103342302, LOC103342337, LOC103342387, LOC103342400, LOC103342401, LOC103342404, LOC103342425, LOC103342457, LOC103342470, LOC103342472, LOC103342479, LOC103342486, LOC103342492, LOC103342493, LOC103342509, LOC103342514, LOC103342524, LOC103342540, LOC103342560, LOC103342568,
LOC103342582, LOC103342598, LOC103342607, LOC103342654, LOC103342673, LOC103342683, LOC103342797, LOC103342834, LOC103342866, LOC103342870, LOC103342905, LOC103342924, LOC103342935, LOC103342940, LOC103342944, LOC103342978, LOC103343093, LOC103343103, LOC103343113, LOC103343114, LOC103343121, LOC103343167, LOC103343176, LOC103343249, LOC103343279,
LOC103343281, LOC103343311, LOC103343325, LOC103343336, LOC103343339, LOC103343361, LOC103343399, LOC103343475, LOC103343476, LOC103343506, LOC103343531, LOC103343548, LOC103343587, LOC103343590, LOC103343612, LOC103343632, LOC103343646, LOC103343653, LOC103343691, LOC103343716, LOC103343717, LOC103343755, LOC103343758, LOC103343787, LOC103343792,
LOC103343800, LOC103343806, LOC103343808, LOC103343809, LOC103343847, LOC103343862, LOC103343866, LOC103343933, LOC103343943, LOC103344001, LOC103344013, LOC103344028, LOC103344038, LOC103344052, LOC103344067, LOC103344096, LOC103344136, LOC103344153, LOC103344172, LOC103344178, LOC103344245, LOC103344256, LOC103344261, LOC103344279, LOC103344329,
LOC103344371, LOC103344527, LOC103344542, LOC103344558, LOC103344602, LOC103344603, LOC103344673, LOC103344674, LOC103344695, LOC103344702, LOC103344704, LOC103344707, LOC107880077, LOC107880094, LOC107880095, LOC107880111, LOC107880118, LOC107880132, LOC107880142, LOC107880150, LOC107880315, LOC107880392, LOC107880432, LOC107880444, LOC107880541,
LOC107880760, LOC107880765, LOC107880773, LOC107880786, LOC107880787, LOC107880824, LOC107880945, LOC107880963, LOC107880969, LOC107881013, LOC107881025, LOC107881080, LOC107881091, LOC107881113, LOC107881203, LOC107881213, LOC107881216, LOC107881260, LOC107881318, LOC107881336, LOC107881380, LOC107881415, LOC107881444, LOC107881450, LOC107881461,
LOC107881466, LOC107881475, LOC107881485, LOC107881586, LOC107881591, LOC107881592, LOC107881600, LOC107881616, LOC107881688, LOC107881704, LOC107881720, LOC107881749, LOC107881756, LOC107881803, LOC107881921, LOC107881936, LOC107881954, TRNAA-AGC, TRNAD-GUC, TRNAE-CUC, TRNAE-UUC, TRNAF-GAA, TRNAG-GCC, TRNAG-UCC, TRNAI-AAU,
TRNAK-CUU, TRNAK-UUU, TRNAL-CAA, TRNAM-CAU, TRNAQ-CUG, TRNAR-UCG, TRNAR-UCU, TRNAS-AGA, TRNAT-AGU, TRNAT-CGU, TRNAV-AAC, TRNAV-CAC, TRNAW-CCA, TRNAY-GUA

Regulon: LOC103339580 targets
Product: dof zinc finger protein DOF3.6
